glucosinolate biosynthesis from tryptophan

Organism: Zea mays CML277
Source: MaizeGDB_E2P2_CML277 E2P2 pathway table (computationally predicted pathway/genome database)

Steps:
1. L-tryptophan + dioxygen + NADPH => N-hydroxy-L-tryptophan + NADP+ + H2O (RXN-12061)
   no enzyme is linked to this step in the database
2. N-hydroxy-L-tryptophan + dioxygen + NADPH + H+ => N,N-dihydroxy-L-tryptophan + NADP+ + H2O (RXN-12062)
   no enzyme is linked to this step in the database
3. H+ + N,N-dihydroxy-L-tryptophan => (E)-indol-3-ylacetaldoxime + CO2 + H2O (RXN-12063; spontaneous)
4. (E)-indol-3-ylacetaldoxime + a reduced [NADPH-hemoprotein reductase] + dioxygen => 1-aci-nitro-2-(1H-indol-3-yl)ethane + an oxidized [NADPH-hemoprotein reductase] + H2O (RXN-11413)
   no enzyme is linked to this step in the database
5. 1-aci-nitro-2-(1H-indol-3-yl)ethane + glutathione => (E)-1-(glutathione-S-yl)-2-(1H-indol-3-yl)-acetohydroximate + H2O (RXN-11421; spontaneous)
6. (E)-1-(glutathione-S-yl)-2-(1H-indol-3-yl)-acetohydroximate + H2O => (E)-1-(glycylcystein-S-yl)-2-(1H-indol-3-yl)-acetohydroximate + L-glutamate (EC 3.4.19; RXN-11429)
   enzyme: enzyme, encoded by Zm00024ab010390, Zm00024ab054170, Zm00024ab062430, Zm00024ab101490, Zm00024ab206460, Zm00024ab209990, Zm00024ab220750, Zm00024ab237660
7. (E)-1-(glycylcystein-S-yl)-2-(1H-indol-3-yl)-acetohydroximate + H2O => H+ + (E)-2-(1H-indol-3-yl)-1-thioacetohydroximate + L-seryl-glycine (EC 4.4.1; RXN-11437)
   no enzyme is linked to this step in the database
8. UDP-α-D-glucose + (E)-2-(1H-indol-3-yl)-1-thioacetohydroximate => indolylmethyl-desulfoglucosinolate + UDP (EC 2.4.1.195; RXN-1442)
   no enzyme is linked to this step in the database
9. indolylmethyl-desulfoglucosinolate + 3'-phosphoadenylyl-sulfate => adenosine 3',5'-bisphosphate + H+ + glucobrassicin (EC 2.8.2.24; RXN-1443)
   enzyme: aromatic desulfoglucosinolate sulfotransferase, encoded by Zm00024ab053930
10. glucobrassicin + dioxygen + NADPH + H+ => 4-hydroxyglucobrassicin + NADP+ + H2O (EC 1.14.13; RXN-2162)
   no enzyme is linked to this step in the database
11. S-adenosyl-L-methionine + 4-hydroxyglucobrassicin => 4-methyoxyglucobrassicin + S-adenosyl-L-homocysteine + H+ (EC 2.1.1; RXN-2163)
   no enzyme is linked to this step in the database
12. glucobrassicin + dioxygen + NADPH + H+ => 1-hydroxy-glucobrassicin + NADP+ + H2O (EC 1.14.13; RXN-18166)
   no enzyme is linked to this step in the database
   follows step 9
13. S-adenosyl-L-methionine + 1-hydroxy-glucobrassicin => neoglucobrassicin + S-adenosyl-L-homocysteine + H+ (EC 2.1.1; RXN-2161)
   no enzyme is linked to this step in the database

Genes (9): Zm00024ab010390, Zm00024ab054170, Zm00024ab062430, Zm00024ab101490, Zm00024ab206460, Zm00024ab209990, Zm00024ab220750, Zm00024ab237660, Zm00024ab053930

Identifier: PWY-601
Synonyms: indolylmethyl glucosinolate biosynthesis
Pathway class: Glucosinolate Biosynthesis
Evidence in the reference record: experimental
References: PMID 12049923, 12464638, 10681464, 10922360, 12970475, 19483696, 20303821

Summary (from the reference record of this pathway):
Glucosinolates are secondary metabolites in the order of Capparales that includes families such as Brassicaceae. Glucosinolates are stored in the vacuole and come into contact with the enzyme myrosinase upon breakage of the cell. Myrosinase de-glucosylates the glucosinolates which causes them to re-arrange into nitriles, isothiocyanates and thiocyanates. The precise product that is formed depends on the glucosinolate and whether an epithiospecifier protein is present. The breakdown products give the typical sharp taste and odor to many of the members of brassicaceae that are used as spices such as raddish and mustard. Arabidopsis has been shown to accumulate at least 23 different glucosinolates; they accumulate in both seeds and leaves. Glucosinolates are grouped into aliphatic, aromatic, and indolic glucosinolates, depending on whether they are derived from methionine, phenylalanine and tyrosine, or tryptophan. For an excellent review, see [PMID 12049923]. Indolylmethyl glucosinolates are found mainly in leaves. The conversion of aldoxime to thiohydroximate in glucosinolate biosynthesis involves the incorporation of reduced sulfur. Cysteine was previously suggested to be the sulfur-donor. Recent evidence indicates, however, glutathione is more likely to be the sulfur-donating molecule [PMID 19483696].
